EMBL GEMs Nocardia vinacea NBRC 16497: Pentose and glucuronate interconversions
Organism: Nocardia vinacea NBRC 16497
3 reactions and 2 genes.
The model file names no subsystems; reactions are grouped by the subsystem or pathway that their identifiers have in BiGG, VMH, KEGG or MetaCyc, so a group may be only a fragment of its pathway.

1. Ribitol transport in via proton symporter (Rbtt2)
   H+ [extracellular space] + Ribitol [extracellular space] => H+ [cytosol] + Ribitol [cytosol]

2. Ribitol dehydrogenase (RBTDG), EC 1.1.1.56
   NAD+ + Ribitol <=> H+ + NADH + D-Ribulose  (cytosol)
   Genes: WP_040694615.1

3. RBK Dr (RBK_Dr), EC 2.7.1.16, 2.7.1.47
   ATP + D-Ribulose => ADP + H+ + D-Ribulose 5-phosphate  (cytosol)
   Genes: WP_040698590.1